Organism: Mollisia scopiformis. Proteins placed by automatic annotation (unreviewed entries).

Member: triose-phosphate isomerase (EC 5.3.1.1). Genes: LY89DRAFT_64863 (A0A194X9F6), LY89DRAFT_694353 (A0A194XNY1)
  D-glyceraldehyde 3-phosphate = dihydroxyacetone phosphate [RHEA:18585]
Member: phosphoenolpyruvate carboxykinase (ATP) (EC 4.1.1.49). Genes: LY89DRAFT_573506 (A0A194XS17)
  oxaloacetate + ATP = phosphoenolpyruvate + ADP + CO2 [RHEA:18617]
Member: pyruvate carboxylase (EC 6.4.1.1). Genes: LY89DRAFT_728458 (A0A194XQ65)
  hydrogencarbonate + pyruvate + ATP = oxaloacetate + ADP + phosphate + H(+) [RHEA:20844]

Pathway: gluconeogenesis (carbohydrate biosynthesis) in Mollisia scopiformis.
